EMBL GEMs Haloechinothrix alba DSM 45207: Glycine, serine, alanine, and threonine metabolism
Organism: Haloechinothrix alba DSM 45207
3 reactions and 2 genes.
The model file names no subsystems; reactions are grouped by the subsystem or pathway that their identifiers have in BiGG, VMH, KEGG or MetaCyc, so a group may be only a fragment of its pathway.

reaction | equation | compartment | EC | gene rule | PMID
HSDx | L-Homoserine + NAD+ <-> L-Aspartate 4-semialdehyde + H+ + NADH | cytosol | 1.1.1.3 | WP_089302655.1 | -
THRA2i: L-allo-Threonine Aldolase | L-Allo-threonine -> Acetaldehyde + Glycine | cytosol | 4.1.2.5 | WP_089302170.1 | -
THRAi: Threonine aldolase | L-Threonine -> Acetaldehyde + Glycine | cytosol | 4.1.2.5 | WP_089302170.1 | -

Genes: WP_089302655.1, WP_089302170.1